Organism: Paenibacillus herberti. Proteins placed by automatic annotation (unreviewed entries).

Other members. Genes: psd (CGZ75_11120, A0A229P5L6)

Pathway: phosphatidylethanolamine biosynthesis (phospholipid metabolism) in Paenibacillus herberti.
